Fatty acid beta-oxidation in Hapsidospora chrysogenum ATCC 11550

Class: Lipid metabolism. Proteins placed by automatic annotation (unreviewed entries).

Member: enoyl-CoA hydratase 2 (EC 4.2.1.119); (3R)-hydroxyacyl-CoA dehydrogenase (EC 1.1.1.n12). Genes: ACRE_020060 (A0A086TCT7)
  a (3R)-3-hydroxyacyl-CoA = a (2E)-enoyl-CoA + H2O [RHEA:26526]
  a (3R)-3-hydroxyacyl-CoA + NAD(+) = a 3-oxoacyl-CoA + NADH + H(+) [RHEA:32711]
Other members. Genes: ACRE_070140 (A0A086SYT7)
